# Predicted complex LHFPL1-SLC22A17-TSPAN10-TTC39C
Organism: Homo sapiens
Complex Portal accession: CPX-13903

Components:
LHFPL1 (LHFPL tetraspan subfamily member 1 protein, UniProt Q86WI0)
TTC39C (Tetratricopeptide repeat protein 39C, UniProt Q8N584)
SLC22A17 (Solute carrier family 22 member 17, UniProt Q8WUG5)
TSPAN10 (Tetraspanin-10, UniProt Q9H1Z9)

hu.MAP: huMAP3_14513.1
Evidence: machine learning method evidence used in automatic assertion (ECO:0008004)